Pentose phosphate pathway in Candidatus Profftella armatura (Diaphorina cf. continua)

Class: Carbohydrate degradation. Proteins placed by automatic annotation (unreviewed entries).

Sub-pathway: D-ribose 5-phosphate from D-ribulose 5-phosphate (non-oxidative stage)
Step 1 of 1: ribose-5-phosphate isomerase (EC 5.3.1.6). Genes: rpiA (PADco_2730, A0A7R6W065)
  aldehydo-D-ribose 5-phosphate = D-ribulose 5-phosphate [RHEA:14657]
